Organism: Pseudoxanthomonas suwonensis. Proteins placed by automatic annotation (unreviewed entries).

Sub-pathway: GDP-alpha-D-mannose from alpha-D-mannose 1-phosphate (GTP route)
Step 1 of 1: mannose-1-phosphate guanylyltransferase (EC 2.7.7.13). Genes: cpsB (WQ53_11220, A0A0E3UNT3), cpsB (WQ53_08545, A0A0E3Z1N4)
  alpha-D-mannose 1-phosphate + GTP + H(+) = GDP-alpha-D-mannose + diphosphate [RHEA:15229]

Pathway: GDP-alpha-D-mannose biosynthesis (nucleotide-sugar biosynthesis) in Pseudoxanthomonas suwonensis.
